One subsystem of Path2Models BMID000000142794, a genome-scale metabolic model of butyrate-producing bacterium SS3/4: 4 reactions and 8 genes.
The model assigns no subsystems; reactions are grouped by the KEGG pathway of their KEGG reaction, so a group may be only a fragment of its pathway. Arrows are two-way because the pipeline did not curate directions.

1. R03898, EC 4.2.1.35
   H2O + citraconate(2-) <-> D-erythro-3-methylmalate(2-)  (intracellular)
   Genes: CK3_21400 or CK3_21430

2. (2R,3S)-3-methylmalate:NAD+ oxidoreductase, EC 1.1.1.85, 1.1.1.n5
   NADH(2-) + CO(2) + 2-oxobutanoate <-> D-erythro-3-methylmalate(2-) + NAD(+)  (intracellular)
   Genes: CK3_17480

3. (R)-2-Methylmalate hydro-lyase, EC 4.2.1.35
   H2O + citraconate(2-) <-> D-citramalate(2-)  (intracellular)
   Genes: CK3_21400 or CK3_21430

4. pyruvate:pyruvate acetaldehydetransferase (decarboxylating), EC 2.2.1.6, 4.1.3.18
   H(+) + 2 pyruvate <-> CO(2) + 2-acetyllactate  (intracellular)
   Genes: CK3_13760 or CK3_34530 or CK3_34540 or CK3_34730 or CK3_34740

Subsystem: C5-Branched dibasic acid metabolism